One subsystem of EMBL GEMs Deinococcus soli Cha et al 2016 N5, a genome-scale metabolic model of Deinococcus soli Cha et al 2016 N5: 8 reactions and 10 genes.
The model file names no subsystems; reactions are grouped by the subsystem or pathway that their identifiers have in BiGG, VMH, KEGG or MetaCyc, so a group may be only a fragment of its pathway.

1. Alanine glyoxylate aminotransferase  irreversible, EC 2.6.1.44
   L-Alanine + Glyoxylate <=> Glycine + Pyruvate  (cytosol)
   Genes: WP_046842773.1

2. Glycine hydroxymethyltransferase, reversible, EC 2.1.2.1
   L-Serine + 5,6,7,8-Tetrahydrofolate <=> Glycine + H2O + 5,10-Methylenetetrahydrofolate  (cytosol)
   Genes: WP_046843402.1

3. Glycine C-acetyltransferase, EC 2.3.1.37
   Acetyl-CoA + Glycine <=> L-2-Amino-3-oxobutanoate + CoA  (cytosol)
   Genes: WP_046843601.1

4. D-serine dehydrogenase
   NADP+ + D-Serine <=> 2-Aminomalonate semialdehyde + H+ + NADPH  (cytosol)
   Genes: WP_046843805.1

5. L-serine dehydrogenase, EC 1.1.1.276
   NADP+ + L-Serine <=> 2-Aminomalonate semialdehyde + H+ + NADPH  (cytosol)
   Genes: WP_046843313.1 or WP_046843805.1

6. Glycerate kinase, EC 2.7.1.31
   ATP + (R)-Glycerate => D-Glycerate 2-phosphate + ADP + H+  (cytosol)
   Genes: WP_046842748.1

7. L-serine deaminase, EC 4.3.1.19
   L-Serine => Ammonium + Pyruvate  (cytosol)
   Genes: WP_081424690.1 or (WP_046844744.1 and WP_046844854.1)

8. L-threonine dehydrogenase, EC 1.1.1.103
   NAD+ + L-Threonine => L-2-Amino-3-oxobutanoate + H+ + NADH  (cytosol)
   Genes: WP_046845229.1

Subsystem: Glycine and Serine Metabolism